arginine degradation II (AST pathway)

Organism: Yersinia pestis CO92
Source: YPES214092Cyc 21.5 (computationally predicted pathway/genome database)

Identifier: AST-PWY
Synonyms: arginine succinyltransferase pathway; AST pathway; ammonia-producing arginine catabolic pathway; arginine catabolism
Pathway class: L-arginine Degradation
Linked pathways: N2-succinyl-L-ornithine -> L-ornithine + succinyl-CoA <=> H+ + N2-succinyl-L-ornithine + coenzyme A
Evidence: computational

Reactions in order:
1. L-arginine + succinyl-CoA => H+ + N2-succinyl-L-arginine + coenzyme A (EC 2.3.1.109; ARGININE-N-SUCCINYLTRANSFERASE-RXN)
   enzyme: arginine succinyltransferase, encoded by astA (YPO1963)
2. 2 H+ + N2-succinyl-L-arginine + 2 H2O => 2 ammonium + N2-succinyl-L-ornithine + CO2 (EC 3.5.3.23; SUCCARGDIHYDRO-RXN)
   enzyme: succinylarginine dihydrolase, encoded by astB (YPO1965)
3. N2-succinyl-L-ornithine + 2-oxoglutarate <=> L-glutamate + N2-succinyl-L-glutamate 5-semialdehyde (EC 2.6.1.81; SUCCORNTRANSAM-RXN)
   enzyme: bifunctional succinylornithine transaminase/acetylornithine transaminase, encoded by argD (YPO1962)
4. N2-succinyl-L-glutamate 5-semialdehyde + NAD+ + H2O => N2-succinylglutamate + NADH + 2 H+ (EC 1.2.1.71; SUCCGLUALDDEHYD-RXN)
   enzyme: aldehyde dehydrogenase, encoded by YPO1290, YPO2577
   enzyme: succinylglutamic semialdehyde dehydrogenase, encoded by astD (YPO1964)
5. N2-succinylglutamate + H2O => L-glutamate + succinate (EC 3.5.1.96; SUCCGLUDESUCC-RXN)
   enzyme: succinylglutamate desuccinylase, encoded by astE (YPO1966)

Genes (7): astA, astB, YPO_RS10805, YPO_RS07435, YPO_RS13845, astD, astE
